Methylglyoxal Metabolism in Mycobacterium xenopi DSM 43995
Subsystem of EMBL GEMs Mycobacterium xenopi DSM 43995, a genome-scale metabolic model of Mycobacterium xenopi DSM 43995. It holds 4 reactions and 8 genes.
The model file names no subsystems; reactions are grouped by the subsystem or pathway that their identifiers have in BiGG, VMH, KEGG or MetaCyc, so a group may be only a fragment of its pathway.

reaction | equation | compartment | EC | gene rule | PMID
Methylglyoxal synthase | Dihydroxyacetone phosphate -> Methylglyoxal + Phosphate | cytosol | 4.2.3.3 | none (spontaneous) | -
Aldose reductase (methylglyoxal) | H+ + Methylglyoxal + NADPH -> Acetol + NADP+ | cytosol | 1.1.1.- | WP_003922090.1 or WP_085196062.1 or WP_085198011.1 | -
Lactoylglutathione lyase | Reduced glutathione + Methylglyoxal -> (R)-S-Lactoylglutathione | cytosol | 4.4.1.5 | WP_003922852.1 | -
Hydroxyacylglutathione hydrolase | H2O + (R)-S-Lactoylglutathione -> Reduced glutathione + H+ + D-Lactate | cytosol | 3.1.2.6 | WP_003918842.1 or WP_085198118.1 or WP_085198251.1 or WP_085198560.1 | -